Organism: Trujillonella endophytica. Proteins placed by automatic annotation (unreviewed entries).

Sub-pathway: (S)-tetrahydrodipicolinate from L-aspartate
Step 1 of 4: aspartate kinase (EC 2.7.2.4). Genes: SAMN05660991_04224 (A0A1H8WA06)
  L-aspartate + ATP = 4-phospho-L-aspartate + ADP [RHEA:23776]
Step 2 of 4: aspartate-semialdehyde dehydrogenase (EC 1.2.1.11). Genes: asd (SAMN05660991_04225, A0A1H8WAP0)
  L-aspartate 4-semialdehyde + phosphate + NADP(+) = 4-phospho-L-aspartate + NADPH + H(+) [RHEA:24284]
Step 3 of 4: 4-hydroxy-tetrahydrodipicolinate synthase (EC 4.3.3.7). Genes: dapA (SAMN05660991_01479, A0A1H8S1U9), dapA (SAMN05660991_03501, A0A1H8VFZ1)
  L-aspartate 4-semialdehyde + pyruvate = (2S,4S)-4-hydroxy-2,3,4,5-tetrahydrodipicolinate + H2O + H(+) [RHEA:34171]
Step 4 of 4: 4-hydroxy-tetrahydrodipicolinate reductase (EC 1.17.1.8). Genes: dapB (SAMN05660991_02149, A0A1H8TEI9)
  (S)-2,3,4,5-tetrahydrodipicolinate + NAD(+) + H2O = (2S,4S)-4-hydroxy-2,3,4,5-tetrahydrodipicolinate + NADH + H(+) [RHEA:35323]
  (S)-2,3,4,5-tetrahydrodipicolinate + NADP(+) + H2O = (2S,4S)-4-hydroxy-2,3,4,5-tetrahydrodipicolinate + NADPH + H(+) [RHEA:35331]

Sub-pathway: LL-2,6-diaminopimelate from (S)-tetrahydrodipicolinate (succinylase route)
Step 1 of 3: 2,3,4,5-tetrahydropyridine-2,6-dicarboxylate N-succinyltransferase (EC 2.3.1.117). Genes: dapD (SAMN05660991_01604, A0A1H8SCY3)
  (S)-2,3,4,5-tetrahydrodipicolinate + succinyl-CoA + H2O = (S)-2-succinylamino-6-oxoheptanedioate + CoA [RHEA:17325]

Sub-pathway: DL-2,6-diaminopimelate from LL-2,6-diaminopimelate
Step 1 of 1: diaminopimelate epimerase (EC 5.1.1.7). Genes: dapF (SAMN05660991_03538, A0A1H8VIW4)
  (2S,6S)-2,6-diaminopimelate = meso-2,6-diaminopimelate [RHEA:15393]

Sub-pathway: L-lysine from DL-2,6-diaminopimelate
Step 1 of 1: diaminopimelate decarboxylase (EC 4.1.1.20). Genes: lysA (SAMN05660991_02353, A0A1H8TKC8)
  meso-2,6-diaminopimelate + H(+) = L-lysine + CO2 [RHEA:15101]

Pathway: L-lysine biosynthesis via DAP pathway (amino-acid biosynthesis) in Trujillonella endophytica.
